Cell cycle organisation > organelle division > plastid division > FtsZ ring placement > assembly factor (MinE)
Setaria italica, MapMan bin assignment (PLAZA 5.0)

Identifier: 13.6.1.2.3
Parent bin: Cell cycle organisation > organelle division > plastid division > FtsZ ring placement

Genes assigned to this bin (1):
- Seita.3G359600
